# Cysteine and methionine metabolism - Pseudomonas lijiangensis
KEGG pathway plij00270
Organism: Pseudomonas lijiangensis (Prokaryotes > Bacteria > other Gammaproteobacteria > Pseudomonas)
Projected from a reference pathway through KEGG orthologs, so not all of it need apply to this organism.
Class: Metabolism > Amino acid metabolism

Cysteine and methionine are sulfur-containing amino acids. Cysteine is synthesized from serine through different pathways in different organism groups. In bacteria and plants, cysteine is converted from serine (via acetylserine) by transfer of hydrogen sulfide. In animals, methionine-derived homocysteine is used as sulfur source and its condensation product with serine (cystathionine) is converted to cysteine. Cysteine is metabolized to pyruvate in multiple routes. Methionine is an essential amino acid, which animals cannot synthesize. In bacteria and plants, methionine is synthesized from aspartate. S-Adenosylmethionine (SAM), synthesized from methionine and ATP, is a methyl group donor in many important transfer reactions including DNA methylation for regulation of gene expression. SAM may also be used to regenerate methionine in the methionine salvage pathway.

## Methionine salvage pathway (module M00034, complete in this genome)
Step 1: L-Methionine => S-Adenosyl-L-methionine. Orthophosphate + Diphosphate + S-Adenosyl-L-methionine <=> ATP + L-Methionine + H2O (R00177, EC 2.5.1.6). Catalysed by S-adenosylmethionine synthetase: metK (KQP88_02365).
Step 2: S-Adenosyl-L-methionine => S-Adenosylmethioninamine. S-Adenosyl-L-methionine + H+ <=> S-Adenosylmethioninamine + CO2 (R00178, EC 4.1.1.50). Catalysed by S-adenosylmethionine decarboxylase: speD (KQP88_22045).
Step 3: S-Adenosylmethioninamine => 5'-Methylthioadenosine. S-Adenosylmethioninamine + Putrescine <=> 5'-Methylthioadenosine + Spermidine (R01920, EC 2.5.1.16). Catalysed by spermidine synthase: speE (KQP88_08185).
Step 4: 5'-Methylthioadenosine => 5-Methylthio-D-ribose. Reaction R01401. No gene is listed for this step.
Step 5: 5-Methylthio-D-ribose => S-Methyl-5-thio-D-ribose 1-phosphate. Reaction R04143. No gene is listed for this step.
- Alternative to steps 4-5: 5'-Methylthioadenosine => S-Methyl-5-thio-D-ribose 1-phosphate. 5'-Methylthioadenosine + Orthophosphate <=> Adenine + S-Methyl-5-thio-D-ribose 1-phosphate (R01402, EC 2.4.2.28). Catalysed by 5'-methylthioadenosine phosphorylase: mtnP (KQP88_09130); purine-nucleoside/S-methyl-5'-thioadenosine phosphorylase / adenosine deaminase: pgeF (KQP88_20635).
Step 6: S-Methyl-5-thio-D-ribose 1-phosphate <=> S-Methyl-5-thio-D-ribulose 1-phosphate (R04420, EC 5.3.1.23). Catalysed by methylthioribose-1-phosphate isomerase: mtnA (KQP88_17785).
Step 7: S-Methyl-5-thio-D-ribulose 1-phosphate => 2,3-Diketo-5-methylthiopentyl-1-phosphate. S-Methyl-5-thio-D-ribulose 1-phosphate <=> 2,3-Diketo-5-methylthiopentyl-1-phosphate + H2O (R07392, EC 4.2.1.109). Catalysed by methylthioribulose-1-phosphate dehydratase: KQP88_08140.
Step 8: 2,3-Diketo-5-methylthiopentyl-1-phosphate => 2-Hydroxy-3-keto-5-methylthiopentenyl-1-phosphate. Reaction R07393. No gene is listed for this step.
Step 9: 2-Hydroxy-3-keto-5-methylthiopentenyl-1-phosphate => 1,2-Dihydroxy-5-(methylthio)pent-1-en-3-one. Reaction R07394. No gene is listed for this step.
- Alternative to steps 8-9: 2,3-Diketo-5-methylthiopentyl-1-phosphate => 1,2-Dihydroxy-5-(methylthio)pent-1-en-3-one. 2,3-Diketo-5-methylthiopentyl-1-phosphate + H2O <=> 1,2-Dihydroxy-5-(methylthio)pent-1-en-3-one + Orthophosphate (R07395, EC 3.1.3.77). Catalysed by enolase-phosphatase E1: mtnC (KQP88_08150).
Step 10: 1,2-Dihydroxy-5-(methylthio)pent-1-en-3-one => 4-Methylthio-2-oxobutanoic acid. 1,2-Dihydroxy-5-(methylthio)pent-1-en-3-one + Oxygen <=> 4-Methylthio-2-oxobutanoic acid + Formate (R07364, EC 1.13.11.54). Catalysed by 1,2-dihydroxy-3-keto-5-methylthiopentene dioxygenase: KQP88_08145.
Step 11: 4-Methylthio-2-oxobutanoic acid => L-Methionine. 4-Methylthio-2-oxobutanoic acid + L-Glutamate <=> L-Methionine + 2-Oxoglutarate (R07396, EC 2.6.1.57). Catalysed by aromatic-amino-acid transaminase: KQP88_24010, KQP88_14750.

## Cysteine biosynthesis, serine => cysteine (module M00021, complete in this genome)
Step 1: L-Serine <=> O-Acetyl-L-serine. L-Serine + Acetyl-CoA <=> O-Acetyl-L-serine + CoA (R00586, EC 2.3.1.30). Catalysed by serine O-acetyltransferase: KQP88_01705, cysE (KQP88_05465), KQP88_06795.
Step 2: O-Acetyl-L-serine + Hydrogen sulfide => L-Cysteine. O-Acetyl-L-serine + Hydrogen sulfide <=> L-Cysteine + Acetate (R00897, EC 2.5.1.47). Catalysed by cysteine synthase: cysK (KQP88_17145), KQP88_18555.

## Methionine biosynthesis, aspartate => homoserine => methionine (module M00017, partly present)
Step 1: L-Aspartate => 4-Phospho-L-aspartate. ATP + L-Aspartate <=> ADP + 4-Phospho-L-aspartate (R00480, EC 2.7.2.4). Catalysed by aspartate kinase: KQP88_06640.
Step 2: 4-Phospho-L-aspartate => L-Aspartate 4-semialdehyde. L-Aspartate 4-semialdehyde + Orthophosphate + NADP+ <=> 4-Phospho-L-aspartate + NADPH + H+ (R02291, EC 1.2.1.11). Catalysed by aspartate-semialdehyde dehydrogenase: asd (KQP88_14665).
Step 3: L-Aspartate 4-semialdehyde <=> L-Homoserine. L-Homoserine + NAD+ <=> L-Aspartate 4-semialdehyde + NADH + H+ (R01773, EC 1.1.1.3). Catalysed by homoserine dehydrogenase: KQP88_05780. Alternatively: L-Homoserine + NADP+ <=> L-Aspartate 4-semialdehyde + NADPH + H+ (R01775, EC 1.1.1.3). Catalysed by homoserine dehydrogenase: KQP88_05780.
Step 4: L-Homoserine <=> O-Succinyl-L-homoserine. Succinyl-CoA + L-Homoserine <=> CoA + O-Succinyl-L-homoserine (R01777, EC 2.3.1.46). Catalysed by homoserine O-acetyltransferase/O-succinyltransferase: KQP88_23145.
Step 5: O-Succinyl-L-homoserine => L-Cystathionine. Reaction R03260. No gene is listed for this step.
Step 6: From the product of step 3: L-Homoserine => O-Phospho-L-homoserine. Reaction R01771. No gene is listed for this step.
Step 7: O-Phospho-L-homoserine => L-Cystathionine. Reaction R13363. No gene is listed for this step.
Step 8: L-Cystathionine => L-Homocysteine. L-Cystathionine + H2O <=> L-Homocysteine + Ammonia + Pyruvate (R01286, EC 4.4.1.13). Catalysed by cysteine-S-conjugate beta-lyase: metC (KQP88_11660), metC (KQP88_21530).
Step 9: L-Homocysteine => L-Methionine. 5-Methyltetrahydrofolate + L-Homocysteine <=> Tetrahydrofolate + L-Methionine (R00946, EC 2.1.1.13). Catalysed by 5-methyltetrahydrofolate--homocysteine methyltransferase: metH (KQP88_10780). Alternatively: 5-Methyltetrahydropteroyltri-L-glutamate + L-Homocysteine <=> Tetrahydropteroyltri-L-glutamate + L-Methionine (R04405, EC 2.1.1.14). Catalysed by 5-methyltetrahydropteroyltriglutamate--homocysteine methyltransferase: metE (KQP88_18925).

## Methionine degradation (module M00035, partly present)
Step 1: L-Methionine => S-Adenosyl-L-methionine. Reaction R00177 (metK), as in step 1 of module M00034.
Step 2: S-Adenosyl-L-methionine => S-Adenosyl-L-homocysteine. S-Adenosyl-L-methionine + DNA cytosine <=> S-Adenosyl-L-homocysteine + 5-Methylcytosine in DNA (R04858, EC 2.1.1.37). Catalysed by DNA (cytosine-5)-methyltransferase 1: KQP88_18210.
Step 3: S-Adenosyl-L-homocysteine => L-Homocysteine. S-Adenosyl-L-homocysteine + H2O <=> Adenosine + L-Homocysteine (R00192, EC 3.13.2.1). Catalysed by adenosylhomocysteinase: ahcY (KQP88_22865).
Step 4: L-Serine + L-Homocysteine => L-Cystathionine. Reaction R01290. No gene is listed for this step.

## Further reactions
- 5'-Methylthioadenosine => 5'-S-Methyl-5'-thioinosine. 5'-Methylthioadenosine + H2O <=> 5'-S-Methyl-5'-thioinosine + Ammonia (R09660, EC 3.5.4.31). Catalysed by 5-methylthioadenosine/S-adenosylhomocysteine deaminase: KQP88_17790.
- 5'-S-Methyl-5'-thioinosine => S-Methyl-5-thio-D-ribose 1-phosphate. 5'-S-Methyl-5'-thioinosine + Orthophosphate <=> Hypoxanthine + S-Methyl-5-thio-D-ribose 1-phosphate (R09668, EC 2.4.2.44). Catalysed by 5'-methylthioinosine phosphorylase: KQP88_15090.
- 1,2-Dihydroxy-5-(methylthio)pent-1-en-3-one => 3-(Methylthio)propanoate. 1,2-Dihydroxy-5-(methylthio)pent-1-en-3-one + Oxygen <=> 3-(Methylthio)propanoate + Formate + CO (R07363, EC 1.13.11.53). Catalysed by 1,2-dihydroxy-3-keto-5-methylthiopentene dioxygenase: KQP88_08145.
- S-Inosyl-L-homocysteine => S-Adenosyl-L-homocysteine. S-Adenosyl-L-homocysteine + H2O <=> S-Inosyl-L-homocysteine + Ammonia (R00193, EC 3.5.4.28). Catalysed by 5-methylthioadenosine/S-adenosylhomocysteine deaminase: KQP88_17790.
- L-Homoserine => O-Acetyl-L-homoserine. Acetyl-CoA + L-Homoserine <=> CoA + O-Acetyl-L-homoserine (R01776, EC 2.3.1.31). Catalysed by homoserine O-acetyltransferase/O-succinyltransferase: KQP88_23145.
- 2-Oxobutanoate <=> (S)-2-Aminobutanoate. (S)-2-Aminobutanoate + 2-Oxoglutarate <=> 2-Oxobutanoate + L-Glutamate (R10991, EC 2.6.1.42). Catalysed by branched-chain amino acid aminotransferase: KQP88_05260, KQP88_21015.
- (S)-2-Aminobutanoate => gamma-L-Glutamyl-L-2-aminobutyrate. ATP + L-Glutamate + (S)-2-Aminobutanoate <=> ADP + Orthophosphate + gamma-L-Glutamyl-L-2-aminobutyrate (R10993, EC 6.3.2.2). Catalysed by glutamate---cysteine ligase: gshA (KQP88_23800).
- gamma-L-Glutamyl-L-2-aminobutyrate => Ophthalmate. ATP + gamma-L-Glutamyl-L-2-aminobutyrate + Glycine <=> ADP + Orthophosphate + Ophthalmate (R10994, EC 6.3.2.3). Catalysed by glutathione synthase: gshB (KQP88_23080).
- O-Succinyl-L-homoserine => L-Homocysteine. O-Succinyl-L-homoserine + Hydrogen sulfide <=> L-Homocysteine + Succinate (R01288, EC 2.5.1.-). Catalysed by O-succinylhomoserine sulfhydrylase: KQP88_16390.
- L-Cysteine <=> Pyruvate. L-Cysteine + H2O <=> Hydrogen sulfide + Pyruvate + Ammonia (R00782, EC 4.4.1.13). Catalysed by cysteine-S-conjugate beta-lyase: metC.
- 3-Sulfino-L-alanine => 3-Sulfinylpyruvate. 3-Sulfino-L-alanine + 2-Oxoglutarate <=> 3-Sulfinylpyruvate + L-Glutamate (R02619, EC 2.6.1.1). Catalysed by aspartate aminotransferase: KQP88_11635, KQP88_13645.
- Mercaptopyruvate => Pyruvate. Mercaptopyruvate + Thioredoxin <=> Hydrogen sulfide + Pyruvate + Thioredoxin disulfide (R03105, EC 2.8.1.2). Catalysed by thiosulfate/3-mercaptopyruvate sulfurtransferase: KQP88_01860.
- L-Cysteine <=> Mercaptopyruvate. L-Cysteine + 2-Oxoglutarate <=> Mercaptopyruvate + Glutamate (R00896, EC 2.6.1.1). Catalysed by aspartate aminotransferase: KQP88_11635, KQP88_13645.
- L-Cysteate <=> 3-Sulfopyruvate. L-Cysteate + 2-Oxoglutarate <=> 3-Sulfopyruvate + L-Glutamate (R02433, EC 2.6.1.1). Catalysed by aspartate aminotransferase: KQP88_11635, KQP88_13645.
- D-Cysteine => Pyruvate. D-Cysteine + H2O <=> Hydrogen sulfide + Ammonia + Pyruvate (R01874, EC 4.4.1.15). Catalysed by D-cysteine desulfhydrase: KQP88_01700.
- L-Cystine => Thiocysteine. L-Cystine + H2O <=> Pyruvate + Ammonia + Thiocysteine (R02408, EC 4.4.1.13). Catalysed by cysteine-S-conjugate beta-lyase: metC.
- L-Serine => Dehydroalanine. L-Serine <=> Dehydroalanine + H2O (R00590, EC 4.3.1.17). Catalysed by L-serine dehydratase: KQP88_06820.
- O-Phospho-L-serine <=> 3-Phosphonooxypyruvate. O-Phospho-L-serine + 2-Oxoglutarate <=> 3-Phosphonooxypyruvate + L-Glutamate (R04173, EC 2.6.1.52). Catalysed by phosphoserine aminotransferase: serC (KQP88_17775).
- 3-Phosphonooxypyruvate <=> 3-Phospho-D-glycerate. 3-Phospho-D-glycerate + NAD+ <=> 3-Phosphonooxypyruvate + NADH + H+ (R01513, EC 1.1.1.95). Catalysed by D-3-phosphoglycerate dehydrogenase / 2-oxoglutarate reductase: serA (KQP88_23610), KQP88_07135.
- O-Phospho-L-serine => L-Cysteine. O-Phospho-L-serine + Hydrogen sulfide <=> L-Cysteine + Orthophosphate (R07274, EC 2.5.1.47). Catalysed by cysteine synthase: cysK, KQP88_18555.
- 1-Aminocyclopropane-1-carboxylate => 2-Oxobutanoate. 1-Aminocyclopropane-1-carboxylate + H2O <=> 2-Oxobutanoate + Ammonia (R00997, EC 3.5.99.7). Catalysed by 1-aminocyclopropane-1-carboxylate deaminase: KQP88_07645, KQP88_16325.
- O-Acetyl-L-serine => S-Sulfo-L-cysteine. O-Acetyl-L-serine + Thiosulfate <=> S-Sulfo-L-cysteine + Acetate (R03132, EC 2.5.1.144). Catalysed by S-sulfo-L-cysteine synthase (O-acetyl-L-serine-dependent): cysM (KQP88_18030).
- L-Methionine S-oxide => L-Methionine. L-Methionine + Thioredoxin disulfide + H2O <=> L-Methionine S-oxide + Thioredoxin (R02025, EC 1.8.4.14). Catalysed by L-methionine (R)-S-oxide reductase: KQP88_17595.

## Modules complete in this genome
- Cysteine biosynthesis, serine => cysteine (M00021)
- Methionine salvage pathway (M00034)
